Organism: Solanum tuberosum
Source: PotatoCyc table of 20230103 (computationally predicted pathway/genome database)

Reaction steps:
1. acrolein + NADPH + H+ <=> allyl alcohol + NADP+ (EC 1.1.1.54)
   enzyme: acrolein aldehyde reductase, encoded by Soltu.DM.03G014870, Soltu.DM.03G014880, Soltu.DM.09G001680, Soltu.DM.09G001690
2. acrolein + NADPH + H+ => 1-propanal + NADP+ (EC 1.3.1)
   enzyme: acrolein reductase, encoded by Soltu.DM.12G029860
3. H+ + methylglyoxal + NADPH => hydroxyacetone + NADP+ (EC 1.1.1.21)
   enzyme: methylglyoxal reductase, encoded by Soltu.DM.01G033150, Soltu.DM.01G038420, Soltu.DM.03G014870, Soltu.DM.03G014880, Soltu.DM.06G026190, Soltu.DM.06G026200, Soltu.DM.08G004850, Soltu.DM.09G001680, Soltu.DM.09G001690, Soltu.DM.11G024240, Soltu.DM.11G024270
4. (Z)-3-hexanal + NADPH + H+ => (Z)-hex-3-en-ol + NADP+ (EC 1.1.1)
   enzyme: cis-3-hexenal reducatase, encoded by Soltu.DM.01G038420, Soltu.DM.06G026190, Soltu.DM.06G026200, Soltu.DM.08G004850
5. (E)-2-hexenal + NADPH + H+ => (E)-2-hexenol + NADP+ (EC 1.1.1.2)
   enzyme: trans-2-hexenal reductase, encoded by Soltu.DM.01G033150, Soltu.DM.01G038420, Soltu.DM.03G014870, Soltu.DM.03G014880, Soltu.DM.06G026190, Soltu.DM.06G026200, Soltu.DM.08G004850, Soltu.DM.09G001680, Soltu.DM.09G001690, Soltu.DM.11G024240, Soltu.DM.11G024270
6. (E)-2-pentenal + NADPH + H+ => (E)-2-pentenol + NADP+ (EC 1.1.1)
   enzyme: trans-2-pentenal reductase, encoded by Soltu.DM.01G033150, Soltu.DM.01G038420, Soltu.DM.03G014870, Soltu.DM.03G014880, Soltu.DM.06G026190, Soltu.DM.06G026200, Soltu.DM.08G004850, Soltu.DM.09G001680, Soltu.DM.09G001690, Soltu.DM.11G024240, Soltu.DM.11G024270
7. trans-4-hexen-3-one + NADPH + H+ => hexan-3-one + NADP+ (EC 1.3.1)
   enzyme: trans-4-hexen-3-one reductase, encoded by Soltu.DM.12G029860
8. pent-1-en-3-one + NADPH + H+ => 1-pentan-3-one + NADP+ (EC 1.3.1)
   enzyme: 1-penten-3-one reductase, encoded by Soltu.DM.12G029860
9. but-1-en-3-one + NADPH + H+ => butan-2-one + NADP+ (EC 1.3.1)
   enzyme: but-1-en-3-one reductase, encoded by Soltu.DM.12G029860
10. (Z)-but-2-enal + NADPH + H+ => 1-butanal + NADP+ (EC 1.3.1)
   enzyme: crotonaldehyde redutase, encoded by Soltu.DM.12G029860

Genes (12): Soltu.DM.03G014870, Soltu.DM.03G014880, Soltu.DM.09G001680, Soltu.DM.09G001690, Soltu.DM.12G029860, Soltu.DM.01G033150, Soltu.DM.01G038420, Soltu.DM.06G026190, Soltu.DM.06G026200, Soltu.DM.08G004850, Soltu.DM.11G024240, Soltu.DM.11G024270

Pathway name: detoxification of reactive carbonyls in chloroplasts

Identifier: PWY-6786
Synonyms: detoxification of small reactive electrophile species in chloroplasts
Pathway class: Metabolic Clusters; Detoxification
Linked pathways: (Z)-3-hexanal -> lipid peroxidation; (E)-2-pentenal -> lipid peroxidation; pent-1-en-3-one -> lipid peroxidation; (E)-2-hexenal -> lipd peroxidation; trans-4-hexen-3-one -> lipid peroxidation; but-1-en-3-one -> lipid peroxidation; (Z)-but-2-enal -> lipid peroxidation; acrolein -> lipid peroxidation
Evidence in the reference record: author statement, experimental
References: PMID 21169366, 19616008

Summary (from the reference record of this pathway):
General Background Oxidative stress in plants often occurs in response to biotic and abiotic stresses. The reactive oxygen species that form under oxidative stress can damage numerous biomolecules, including proteins and lipids. The chloroplast, an organelle often subject to oxidative stress, contains a high proportion of linolenic and linoleic acids in its membrane. When these prevalent fatty acids undergo lipid peroxidation, a variety of short-chain carbonyls may be formed. A subset of these, α,β-unsaturated carbonyls, such as acrolein are known to cause damage to cells and tissues. In chloroplasts, this damage can threaten to disrupt to vital process of photosynthesis [PMID 18538576, 19578873, 12694595]. Therefore, several mechnisms for detoxifying these reactive carbonyl compounds are present in chloroplasts [PMID 21169366]. Glutathione-S-transferase (GST)-based modification of toxic compounds is one robust system that is supported by high levels of glutathione in the chloroplast. But, there is evidence that compounds such as acrolein reduce the rate of photosynthesis when glutathione needed for detoxification in not available to allow the function of several Calvin cycle enzymes [PMID 19578873]. The NADPH-dependent set of reactions depicted in this metabolic cluster provide another means for reducing the toxicity of reactive eletrophilic carbonyl compounds in the chloroplast [PMID 21169366, 19616008]. Similar pathways for detoxification are likely to exist in the mitochondria and cytosol, but, they will be carried out by a set of related enzymes present in those compartments [PMID 21169366]. About This Pathway Two different type of enzymatic activities that can be used to minimize the threat posed by reactive carbonyl compounds are shown in this metabolic cluster. AOR acts to reduce the the unsaturated bond on α,β-unsaturated carbonyls, leading to the production of saturated ketones and aldehydes. Although the action of this enzyme is important, it cannot detoxify the whole assortment of reactive carbonyl compounds on its own. First, it does not show strong activity against α,β-unsaturated carbonyls that have more than 5 carbons. Second, the saturated aldehydes produced by AOR can also be dangerous to the plant. Therefore, additional enzymes with over-lapping substrate specificities, namely, a chloroplastic aldo-keto reductase and chloroplastic aldehyde reductase contribute to the protection of this organelle by reducing the carbonyl groups on toxic compounds to yield the corresponding alcohols [PMID 21169366, 19616008].
